Pentose and glucuronate interconversion in Glycomyces artemisiae

Class: Carbohydrate metabolism. Proteins placed by automatic annotation (unreviewed entries).

Member: glucuronate isomerase (EC 5.3.1.12). Genes: B0I28_103525 (A0A2T0UQ52), B0I28_101373 (A0A2T0UVW7)
  D-glucuronate = D-fructuronate [RHEA:13049]
